# Pinene, camphor and geraniol degradation - Hymenobacter taeanensis
KEGG pathway hts00907
Organism: Hymenobacter taeanensis (Prokaryotes > Bacteria > Bacteroidota > Hymenobacter)
The steps and any description are KEGG's general ones. This genome's genes are matched to them by orthology.
Class: Metabolism > Metabolism of terpenoids and polyketides

Reactions
3-Hydroxy-3-(4-methylpent-3-en-1-yl)glutaryl-CoA => 7-Methyl-3-oxo-6-octenoyl-CoA. 3-Hydroxy-3-(4-methylpent-3-en-1-yl)glutaryl-CoA <=> 7-Methyl-3-oxo-6-octenoyl-CoA + Acetate (R08090, EC 4.1.3.4). Catalysed by hydroxymethylglutaryl-CoA lyase: HMJ29_16845.
7-Methyl-3-oxo-6-octenoyl-CoA => 5-Methylhex-4-enoyl-CoA. 7-Methyl-3-oxo-6-octenoyl-CoA + CoA <=> 5-Methylhex-4-enoyl-CoA + Acetyl-CoA (R08091, EC 2.3.1.16). Catalysed by acetyl-CoA acyltransferase: HMJ29_09545.
5-Methyl-3-oxo-4-hexenoyl-CoA => 3-Methylcrotonyl-CoA. 5-Methyl-3-oxo-4-hexenoyl-CoA + CoA <=> 3-Methylcrotonyl-CoA + Acetyl-CoA (R08095, EC 2.3.1.16). Catalysed by acetyl-CoA acyltransferase: HMJ29_09545.
